Translation factors
Organism: Rattus norvegicus. WikiPathways WP107.
This pathway was inferred from Homo sapiens pathway WP107.gpml (WP107_r137517) with a 90.0% conversion rate.
Classified as: translation pathway

Protein synthesis is the ultimate step of gene expression and a key control point for regulation. In particular, it enables cells to rapidly manipulate protein production without new mRNA synthesis, processing, or export. This pathway gives an overview of the translation factors involved in this process.

Proteins on this pathway have targeted assays available via the CPTAC Assay Portal.

Interactions:
- (Eif2b3, Eif2b4, Eif2b1, Eif2b2, Eif2b5) -> (Eif2s2, Eif2s3x, Eif2s1)
- Eef2k -> Eef2
- (Eif2ak1, Eif2ak2, Eif2ak3) -| (Eif2s2, Eif2s3x, Eif2s1)
- Eif6 -| Recruitment of 60S subunit and first peptide bond
- EIF5A -> AUG
- (Eif4ebp1, Eif4ebp2, EIF4EBP3) -| Eif4e

Also drawn, without a connecting line: (EIF1AY, Eif5b, Eif1a); Elongation (AABR07021465.2, AABR07006688.2, EEF1A2, EEF1G, Pycr3 (Eef1d)); (Paip1, Pabpc1); (Eif4g3, Eif4g1); SUI1 (LOC100359700); (Eif3b, Eif3h, Cluh, Eif3i (Dcdc2b), Eif3g, Eif3d, Eif3j, EIF3S6 (Eif3el1), Eif3c, Eif3a, Eif3f); (Eif4a1, EIF4B, Eif4h, EIF4A2); Termination (Etf1, Gspt2)

Genes and proteins (49): Eif2ak1, Etf1, Eif4ebp1, Eif2b3, Gspt2, LOC100359700, AABR07021465.2, Paip1, Eif4a1, Eif3b, Eif4g3, Eif3h, EIF5, Cluh, Eif2s2, Eif4b, Eif4h, Eif2s3, Eif2b4, Eif4ebp2, Eif6, Dcdc2b, Eif2ak2, Eif2b1, Eif4g1, Eif5b, AABR07006688.2, Eef1a2, Pabpc1, Eif3g, Eif3d, EEF1G, Eif2s1, Eif3j, Eef2k, Eif2b2, Eif4a2, Eif4e, Eef2, Eif4ebp3, Eif3el1, Eef1d, Eif3c, Eif3a, Eif2b5, Eif2ak3, EIF5A, Eif3f, Eif1a

Diagram labels: Initiation; Binds aminoacyl-tRNA; Translocation; 60S Subunit; Guanine Nucleotide Exchange; 40S Subunit; Recruitment of 43S Pre-initiation Complex; scanning; Cap Binding Complex
Notes on components:
- Eif2ak2: now E2K2 HUMAN
- Eif4g1: TrEMBL accession number O43177 refers to same protein.
References:
- Dever TE (2002) Gene-specific regulation by general translation factors. Cell. PMID 11909525